fatty acid β-oxidation II (peroxisome)

Organism: Humulus lupulus
Source: HopCyc enzyme list, placed on PMN pathways by enzyme name (computationally predicted pathway/genome database)

Identifier: PWY-5136
Synonyms: fatty acid β-oxidation II (plants)
Pathway class: Fatty Acid Degradation
Part of: superpathway of glyoxylate cycle and fatty acid degradation
Linked pathways: a (2E)-2-enoyl-CoA -> fatty acid β-oxidation III (unsaturated, odd number); a 2,3,4-saturated (3S)-3-hydroxyacyl-CoA -> unsaturated, even numbered fatty acid β-oxidation
Evidence in the reference record: computational

Summary (from the reference record of this pathway):
The major site for fatty acid β-oxidation in animal cells is the mitochondrion. In plant cells, on the other side, the major sites are the peroxisome and glyoxysome (a specialized peroxisome found only in germinating seeds). The mitochondrion is also active, but is most likely reponsible only for degradation of branched-chain fatty acids. Another major difference lies in the structure of the enzymes. In animal mitochondria each enzyme of β-oxidation is a separate soluble protein. In contrast, plant peroxisomes and glyoxysomes contain multifunctional proteins (MFP) that catalyze multiple steps of the pathway. The main biochemical difference between the animal and bacterial β-oxidation pathway (see fatty acid β-oxidation I (generic)) and the plant peroxisomal counterpart lies in the first step, which converts an acyl-CoA to a (2E)-2-enoyl-CoA. In bacteria or animal mitochondria, this reaction is catalyzed by acyl-CoA dehydrogenase. The electrons removed by the oxidation pass through the respiratory chain to oxygen, generating water as the final product. In plant peroxisomes, this reaction is catalyzed by short-chain acyl-CoA oxidase. The electrons pass directly to oxygen and produce hydrogen peroxide, which is immediately cleaved by peroxisomal catalases. It is still debated whether fatty acids are activated to acyl-CoAs prior or after their transportation into peroxisomes. Two peroxisomal acyl-CoA synthetases have been recently identified and characterized from Arabidopsis thaliana [PMID 12366803]. Both enzymes are able to activate the full spectrum of fatty acids naturally found in the seed, and both genes are strongly induced during seed germination. These observations suggest that the two peroxisomal enzymes are involved in the fatty acid β-oxidation pathway.

Reactions in order:
1. a 2,3,4-saturated fatty acid + coenzyme A + ATP => a 2,3,4-saturated fatty acyl CoA + diphosphate + AMP (EC 6.2.1; ACYLCOASYN-RXN)
   no enzyme is linked to this step in the database
2. a 2,3,4-saturated fatty acyl CoA + dioxygen => a (2E)-2-enoyl-CoA + hydrogen peroxide (EC 1.3.3.6; RXN-11026)
   enzyme: acyl-CoA oxidase, encoded by 000359F.G31, 003046F.G10, 000206F.G32, 000005F.G193, 000005F.G194, 000206F.G31
3. a (2E)-2-enoyl-CoA + H2O <=> a 2,3,4-saturated (3S)-3-hydroxyacyl-CoA (EC 4.2.1.17; ENOYL-COA-HYDRAT-RXN)
   enzyme: enoyl-CoA hydratase, encoded by 005317F.G8, 000120F.G13, 000579F.G32, 004809F.G1, 000136F.G68
4. a 2,3,4-saturated (3S)-3-hydroxyacyl-CoA + NAD+ <=> a 2,3,4-saturated 3-oxoacyl-CoA + NADH + H+ (EC 1.1.1.35; OHACYL-COA-DEHYDROG-RXN)
   enzyme: 3-hydroxyacyl-CoA dehydrogenase, encoded by 005317F.G8, 000579F.G32, 004809F.G1, 000136F.G68
5. a 2,3,4-saturated 3-oxoacyl-CoA + coenzyme A => a 2,3,4-saturated fatty acyl CoA + acetyl-CoA (EC 2.3.1.16; KETOACYLCOATHIOL-RXN)
   enzyme: Acetyl-CoA C-acyltransferase, encoded by 006930F.G3, 000060F.G30, 005469F.G1, 001445F.G17, 000423F.G9, 000203F.G64, 000490F.G20, 003004F.G7, 000742F.G16, 004321F.G1, 000015F.G60, 006637F.G6, 000647F.G3, 000297F.G62, 000714F.G14, 001022F.G24, 001842F.G31, 005587F.G5, 001797F.G16, 000538F.G15, 001221F.G44, 000273F.G47, 000185F.G35, 001701F.G3, 000068F.G1, 003519F.G2, 004056F.G2, 000844F.G25

Genes (39): 000359F.G31, 003046F.G10, 000206F.G32, 000005F.G193, 000005F.G194, 000206F.G31, 005317F.G8, 000120F.G13, 000579F.G32, 004809F.G1, 000136F.G68, 006930F.G3, 000060F.G30, 005469F.G1, 001445F.G17, 000423F.G9, 000203F.G64, 000490F.G20, 003004F.G7, 000742F.G16, 004321F.G1, 000015F.G60, 006637F.G6, 000647F.G3, 000297F.G62, 000714F.G14, 001022F.G24, 001842F.G31, 005587F.G5, 001797F.G16, 000538F.G15, 001221F.G44, 000273F.G47, 000185F.G35, 001701F.G3, 000068F.G1, 003519F.G2, 004056F.G2, 000844F.G25
